IMP biosynthesis via salvage pathway in Selenihalanaerobacter shriftii

Class: Purine metabolism. Proteins placed by automatic annotation (unreviewed entries).

Sub-pathway: IMP from hypoxanthine
Step 1 of 1: hypoxanthine phosphoribosyltransferase (EC 2.4.2.8). Genes: SAMN02745118_02816 (A0A1T4R4J2)
  GMP + diphosphate = guanine + 5-phospho-alpha-D-ribose 1-diphosphate [RHEA:25424]
  IMP + diphosphate = hypoxanthine + 5-phospho-alpha-D-ribose 1-diphosphate [RHEA:17973]
